pyrimidine nucleobases salvage I

Organism: Cucumis melo
Source: MuskmelonCyc enzyme list, placed on PMN pathways by enzyme name (computationally predicted pathway/genome database)

Identifier: PWY-7183
Synonyms: uracil salvage
Pathway class: Pyrimidine Nucleotide Salvage
Part of: superpathway of pyrimidine ribonucleosides salvage; superpathway of pyrimidine nucleobases salvage
Linked pathways: UMP -> UTP and CTP de novo biosynthesis
Evidence in the reference record: experimental

Summary (from the reference record of this pathway):
General Background The essential ribonucleoside triphosphates (UTP and CTP) can be synthesized either de novo (see superpathway of pyrimidine ribonucleotides de novo biosynthesis) or by utilizing free pyrimidine bases (uracil and cytosine) or their nucleosides (uridine and cytidine) by importing them from the environment. Both free bases and nucleosides can be imported into the cell by specialized transporters [PMID 8982282, 22616996, 22857534]. On the other hand, nucleotides (which are phosphorylated) can not be imported due to their negative charge, and thus can not be salvaged from the environment. Salvage is very important for many types of organisms and cells. Studies with the plant Arabidopsis thaliana showed that uracil salvage is necessary for early development [PMID 19563437] and that uridine salvage plays a crucial role in photoassimilate allocation and partioning [PMID 21828290]. The inability to salvage uracil caused a light-dependent dramatic pale-green to albino phenotype, dwarfism and the inability to produce viable progeny in loss-of-function mutants [PMID 19563437]. In mammals it is generally accepted that only the liver and kidney maintain de novo pyrimidine and purine synthesis, and supply other tissues and organs, including the brain, with pyrimidine nucleosides (mainly uridine) and purine nucleosides and bases for nucleotide synthesis [PMID 11782482, 15772079, 16769123]. Any of the pyrimidine bases and pyrimidine nucleosides can in theory serve as a total source of pyrimidine for ribonucleoside triphosphates biosynthesis (and subsequently for deoxyribonucleoside triphosphates synthesis). It is well documented that yeast prefer to salvage nucleobases, while animals prefer the salvage of nucleosides. About This Pathway The key enzyme in the salvage of the pyrimidine nucleobase uracil is uracil phosphoribosyltransferase (UPRT) (EC 2.4.2.9), which transfers a phosphoribosyl group from 5-phospho-α-D-ribose 1-diphosphate (PRPP) to uracil, generating UMP in a single step. The enzyme is found in archaea, bacteria, lower eukaryotes and plants [PMID 16660311, 216696, 2189783, 8856065, 11773618, 14658380]. This pathway was shown to be the major route for uracil salvage in potato tubers [PMID 12244448]. Mammals lack the enzyme, and thereby are unable to perform the one-step salvage of uracil [PMID 15685165] and are limited to recycling pyrimidine nucleosides via uridine kinases (see pyrimidine ribonucleosides salvage I). Some archaea, bacteria and lower eukaryotes that possess the enzyme cytosine deaminase (EC 3.5.4.1) are also able to salvage exogenously supplied cytosine by converting it to uracil (see pyrimidine nucleobases salvage II).

Reactions in order:
1. 5-phospho-α-D-ribose 1-diphosphate + uracil => diphosphate + UMP (EC 2.4.2.9; URACIL-PRIBOSYLTRANS-RXN)
   enzyme: uracil phosphoribosyltransferase, encoded by MELO3C023784.2, MELO3C003165.2, MELO3C013202.2

Genes (3): MELO3C023784.2, MELO3C003165.2, MELO3C013202.2
